Organism: Avicennia marina
Source: MapMan bin assignment (PLAZA 5.0)

VAMP7-group component (12):
MSTRG.10090, MSTRG.12497, MSTRG.17547, MSTRG.18382, MSTRG.21032, MSTRG.21428, MSTRG.21798, MSTRG.24630, MSTRG.24793, MSTRG.26015, MSTRG.27565, MSTRG.9055

YKT6-group component (2):
MSTRG.26298 MSTRG.10628

SEC22-group component (3):
MSTRG.10929, MSTRG.22533, MSTRG.8741

MapMan bin: Vesicle trafficking > post-Golgi trafficking > target membrane fusion > membrane fusion complexes > R-type SNARE longin components
Identifier: 22.3.5.1.5
Parent bin: Vesicle trafficking > post-Golgi trafficking > target membrane fusion > membrane fusion complexes
Child terms with annotated genes: Vesicle trafficking > post-Golgi trafficking > target membrane fusion > membrane fusion complexes > R-type SNARE longin components > VAMP7-group component (12); Vesicle trafficking > post-Golgi trafficking > target membrane fusion > membrane fusion complexes > R-type SNARE longin components > YKT6-group component (2); Vesicle trafficking > post-Golgi trafficking > target membrane fusion > membrane fusion complexes > R-type SNARE longin components > SEC22-group component (3)
